KBase model GCF_000283515.1: Inorganic Ion Transport and Metabolism
Organism: Sphingobium sp. SYK-6
7 reactions and 14 genes.
The model file names no subsystems; reactions are grouped by the subsystem or pathway that their identifiers have in BiGG, VMH, KEGG or MetaCyc, so a group may be only a fragment of its pathway.

1. nitrite transport in via proton symport, reversible
   H+ [extracellular space] + Nitrite [extracellular space] ⇌ H+ [cytosol] + Nitrite [cytosol]
   Genes: SLG_RS13730 and SLG_RS15475 and SLG_RS08080

2. Cadmium-translocating P-type ATPase, EC 3.6.3.3, 3.6.3.46, 3.A.3.-.-
   H2O [cytosol] + ATP [cytosol] + Cd2+ [cytosol] → ADP [cytosol] + Phosphate [cytosol] + H+ [cytosol] + Cd2+ [extracellular space]
   Genes: SLG_RS19615 and SLG_RS19830 and SLG_RS12415

3. iron (II) transport via ABC system
   H2O [cytosol] + ATP [cytosol] + Fe2+ [extracellular space] → ADP [cytosol] + Phosphate [cytosol] + H+ [cytosol] + Fe2+ [cytosol]
   Genes: SLG_RS18245

4. phosphate-transporting ATPase, EC 3.6.3.27, 3.A.1.7.-, 7.3.2.1
   H2O [cytosol] + ATP [cytosol] + Phosphate [extracellular space] ⇌ ADP [cytosol] + 2 Phosphate [cytosol] + H+ [cytosol]
   Genes: SLG_RS04390 and SLG_RS04385 and SLG_RS04395 and SLG_RS04400

5. K(+)-importing ATPase, EC 3.6.3.10, 3.6.3.12, 7.2.2.d
   H2O [cytosol] + ATP [cytosol] + K+ [extracellular space] → ADP [cytosol] + Phosphate [cytosol] + H+ [cytosol] + K+ [cytosol]
   Genes: SLG_RS15370 or SLG_RS15375 or SLG_RS15365

6. ATP phosphohydrolase (ferric-ion-transporting), EC 3.6.3.30, 7.2.2.e
   H2O [cytosol] + ATP [cytosol] + fe3 [extracellular space] → ADP [cytosol] + Phosphate [cytosol] + H+ [cytosol] + fe3 [cytosol]

7. Mercury (Hg+2) ABC transporter
   H2O [cytosol] + ATP [cytosol] + Hg2+ [cytosol] → ADP [cytosol] + Phosphate [cytosol] + H+ [cytosol] + Hg2+ [extracellular space]
   Genes: SLG_RS19615 and SLG_RS19830 and SLG_RS12415

Genes: SLG_RS13730, SLG_RS15475, SLG_RS08080, SLG_RS19615, SLG_RS19830, SLG_RS12415, SLG_RS18245, SLG_RS04390, SLG_RS04385, SLG_RS04395, SLG_RS04400, SLG_RS15370, SLG_RS15375, SLG_RS15365